Organism: Flavobacterium crassostreae. Proteins placed by automatic annotation (unreviewed entries).

Member: thymidylate synthase (EC 2.1.1.45). Genes: thyA (LPBF_08965, A0A1B9DZR5)
  dUMP + (6R)-5,10-methylene-5,6,7,8-tetrahydrofolate = 7,8-dihydrofolate + dTMP [RHEA:12104]

Pathway: dTTP biosynthesis (pyrimidine metabolism) in Flavobacterium crassostreae.
